Cell cycle organisation > DNA replication > elongation > DNA polymerase alpha complex > primase component POLA4
Triticum turgidum, MapMan bin assignment (PLAZA 5.0)

Identifier: 13.2.3.1.4
Parent bin: Cell cycle organisation > DNA replication > elongation > DNA polymerase alpha complex

Genes assigned to this bin (2):
- TRITD1Av1G145610
- TRITD1Bv1G137390
